pAo_NRRL_3488 (panAsp-GEM): Purine Metabolism
Organism: Aspergillus oryzae
36 reactions and 31 genes.

reaction | equation | compartment | EC | gene rule | PMID
Adenylate cyclase | ATP → 3',5'-cyclic AMP + diphosphate | cytoplasm | 4.6.1.1 | cluster_238 | -
35-cyclic nucleotide phosphodiesterase | 3',5'-cyclic AMP + H2O → AMP | cytoplasm | 3.1.4.17 | cluster_2182 or cluster_7685 | -
Phosphoribosyl-aminoimidazole carboxylase | 1-(5-phospho-D-ribosyl)-5-amino-4-imidazolecarboxylate ⇌ 5-amino-1-(5-phospho-D-ribosyl)imidazole + CO2 | cytoplasm | 4.1.1.21 | cluster_6385 | -
Phosphoribosylaminoimidazole-succinocarboxamide synthase | L-aspartate + ATP + 1-(5-phospho-D-ribosyl)-5-amino-4-imidazolecarboxylate ⇌ ADP + phosphate + (2S)-2-[5-amino-1-(5-phospho-beta-D-ribosyl)imidazole-4-carboxamido]succinic acid | cytoplasm | 6.3.2.6 | cluster_4377 | -
Adenylosuccinate lyase | (2S)-2-[5-amino-1-(5-phospho-beta-D-ribosyl)imidazole-4-carboxamido]succinic acid ⇌ 5-amino-1-(5-phospho-D-ribosyl)imidazole-4-carboxamide + fumarate | cytoplasm | 4.3.2.2 | cluster_2070 or cluster_3384 | -
Adenylosuccinate lyase | N6-(1,2-dicarboxyethyl)-AMP ⇌ AMP + fumarate | cytoplasm | 4.3.2.2 | cluster_2070 or cluster_3384 | -
Phosphoribosylaminoimidazolecarboxamide formyltransferase | 5-amino-1-(5-phospho-D-ribosyl)imidazole-4-carboxamide + 10-formyltetrahydrofolate ⇌ 5-formamido-1-(5-phospho-D-ribosyl)imidazole-4-carboxamide + tetrahydrofolate | cytoplasm | 2.1.2.3 | cluster_5401 | -
Phosphoribosylaminoimidazolecarboxamide formyltransferase | 5-formamido-1-(5-phospho-D-ribosyl)imidazole-4-carboxamide ⇌ IMP + H2O | cytoplasm | 3.5.4.10 | cluster_5401 | -
Adenylosuccinate synthetase | L-aspartate + GTP + IMP → N6-(1,2-dicarboxyethyl)-AMP + GDP + phosphate | cytoplasm | 6.3.4.4 | cluster_9353 or cluster_9890 | -
IMP dehydrogenase | IMP + NAD(+) + H2O → NADH + xanthosine 5'-phosphate | cytoplasm | 1.1.1.205 | cluster_387 or cluster_6913 | -
GMP synthase | ATP + L-glutamine + xanthosine 5'-phosphate + H2O → AMP + L-glutamate + GMP + diphosphate | cytoplasm | 6.3.5.2 | cluster_15150 or cluster_6876 | -
Guanylate kinase | ATP + GMP ⇌ ADP + GDP | cytoplasm | 2.7.4.8 | cluster_5047 | -
Guanylate kinase | dATP + GMP ⇌ dADP + GDP | cytoplasm | 2.7.4.8 | cluster_5047 | -
Adenosine monophosphate deaminase | AMP + H2O → IMP + NH3 | cytoplasm | 3.5.4.6 | cluster_2142 | -
35-cyclic nucleotide phosphodiesterase | 3',5'-cyclic dAMP + H2O → dAMP | cytoplasm | 3.1.4.17 | cluster_2182 or cluster_7685 | -
35-cyclic nucleotide phosphodiesterase | 3',5'-cyclic IMP + H2O → IMP | cytoplasm | 3.1.4.17 | cluster_2182 or cluster_7685 | -
35-cyclic nucleotide phosphodiesterase | 3',5'-cyclic GMP + H2O → GMP | cytoplasm | 3.1.4.17 | cluster_2182 or cluster_7685 | -
35-cyclic nucleotide phosphodiesterase | 3',5'-cyclic CMP + H2O → CMP | cytoplasm | 3.1.4.17 | cluster_2182 or cluster_7685 | -
ADP-ribose diphosphatase | 5-deoxy-D-ribofuranos-5-yl-ADP + H2O → AMP + D-ribose 5-phosphate | cytoplasm | 3.6.1.13 | cluster_12723 or cluster_3311 | -
Ribose-phosphate pyrophosphokinase | ATP + D-ribose 5-phosphate ⇌ AMP + 5-phospho-alpha-D-ribose 1-diphosphate | cytoplasm | 2.7.6.1 | cluster_12975 or cluster_5365 or cluster_7244 | -
Amidophosphoribosyltransferase | L-glutamine + 5-phospho-alpha-D-ribose 1-diphosphate + H2O → L-glutamate + diphosphate + 5-phospho-D-ribosylamine | cytoplasm | 2.4.2.14 | cluster_2086 | -
Phosphoribosylformylglycinamidine cyclo-ligase | ATP + glycine + 5-phospho-D-ribosylamine ⇌ ADP + N(1)-(5-phospho-D-ribosyl)glycinamide + phosphate | cytoplasm | 6.3.4.13 | cluster_3491 | -
5-phosphoribosylglycinamide formyltransferase | 10-formyltetrahydrofolate + N(1)-(5-phospho-D-ribosyl)glycinamide → N(2)-formyl-N(1)-(5-phospho-D-ribosyl)glycinamide + tetrahydrofolate | cytoplasm | 2.1.2.2 | cluster_2088 | -
Phosphoribosylformylglycinamidine synthase | ATP + N(2)-formyl-N(1)-(5-phospho-D-ribosyl)glycinamide + L-glutamine + H2O → ADP + 2-formamido-N(1)-(5-phospho-D-ribosyl)acetamidine + L-glutamate + phosphate | cytoplasm | 6.3.5.3 | cluster_1030 | -
Phosphoribosylformylglycinamidine cyclo-ligase | ATP + 2-formamido-N(1)-(5-phospho-D-ribosyl)acetamidine → ADP + 5-amino-1-(5-phospho-D-ribosyl)imidazole + phosphate | cytoplasm | 6.3.3.1 | cluster_3491 | -
Inosine triphosphate pyrophosphatase | H2O + ITP → IMP + diphosphate | cytoplasm | 3.6.1.19 | cluster_6091 | -
Inosine triphosphate pyrophosphatase | GTP + H2O → GMP + diphosphate | cytoplasm | 3.6.1.19 | cluster_6091 | -
Inosine triphosphate pyrophosphatase | dGTP + H2O → dGMP + diphosphate | cytoplasm | 3.6.1.19 | cluster_6091 | -
Guanylate kinase | ATP + dGMP ⇌ ADP + dGDP | cytoplasm | 2.7.4.8 | cluster_5047 | -
Guanine deaminase | guanine + H2O → NH3 + xanthine | cytoplasm | 3.5.4.3 | cluster_1384 or cluster_5386 | -
GTP diphosphokinase | ATP + GTP → AMP + guanosine 3'-diphosphate 5'-triphosphate | cytoplasm | 2.7.6.5 | - | -
Exopolyphosphatase | H2O + guanosine 3'-diphosphate 5'-triphosphate ⇌ phosphate + guanosine 3',5'-bis(diphosphate) | cytoplasm | 3.6.1.11, 3.6.1.40 | cluster_8531 | -
Guanosine-3,5-bis(diphosphate) 3-diphosphatase | H2O + guanosine 3',5'-bis(diphosphate) ⇌ GDP + diphosphate | cytoplasm | 3.1.7.2 | - | -
Xanthine dehydrogenase | H2O + NAD(+) + xanthine → NADH + urate | peroxisome | 1.17.1.4 | cluster_922 | -
Urate oxidase | H2O + oxygen + urate → hydrogen peroxide + 5-hydroxyisourate | peroxisome | 1.7.3.3 | cluster_13405 | -
Xanthine dehydrogenase | H2O + oxygen + xanthine → hydrogen peroxide + urate | peroxisome | 1.17.3.2 | cluster_922 | -